MapMan bin: Cytoskeleton organisation > microtubular network > microtubule dynamics > microtubule growth pause state regulator (SPR2)
Species: Lotus japonicus
Database: MapMan bin assignment (PLAZA 5.0)
Identifier: 20.1.5.3
Parent bin: Cytoskeleton organisation > microtubular network > microtubule dynamics

Genes assigned to this bin (1):
- Lj6g0022720
